One subsystem of EMBL GEMs Fabibacter misakiensis SK 8, a genome-scale metabolic model of Fabibacter misakiensis SK 8: 3 reactions and 2 genes.
The model file names no subsystems; reactions are grouped by the subsystem or pathway that their identifiers have in BiGG, VMH, KEGG or MetaCyc, so a group may be only a fragment of its pathway.

1. Starch hydrolysis by alpha-1,4-amylase and alpha-1,6 pullulanase
   499 H2O + Starch n=1200 repeat units (300 repeat units amylose, 900 repeat units amylopectin, corresponds to potatoe starch) -> 100 D-Glucose + 100 Maltose + 300 Maltotriose  (extracellular space)
   Genes: WP_069836182.1 and WP_069836694.1

2. Amylose hydrolysis by alpha-1,4-amylase
   199 H2O + Amylose (n=300 repeat units, alpha-1,4-glc) -> 100 D-Glucose + 100 Maltose  (extracellular space)
   Genes: WP_069836182.1

3. Pullulane hydrolysis by alpha-1,6 pullulanase and ?
   399 H2O + Pullulan (n=1200 repeat units, alpha-1,4 and alph-1,6 bounds) -> 400 Maltotriose  (extracellular space)
   Genes: WP_069836694.1

Subsystem: Starch metabolism